A KEGG organism pathway
Organism: Coenobita brevimanus (land hermit crab)
The steps and any description are KEGG's general ones. This genome's genes are matched to them by orthology.
Only part of this genome's gene assignments is listed here.

## Reactions
- Enzyme N6-(dihydrolipoyl)lysine => Enzyme N6-(lipoyl)lysine. Enzyme N6-(dihydrolipoyl)lysine + NAD+ <=> Enzyme N6-(lipoyl)lysine + NADH + H+ (R07618, EC 1.8.1.4). Catalysed by dihydrolipoyl dehydrogenase: 145404661.
- L-Pipecolate => (S)-2,3,4,5-Tetrahydropyridine-2-carboxylate. L-Pipecolate + Oxygen <=> (S)-2,3,4,5-Tetrahydropyridine-2-carboxylate + Hydrogen peroxide (R02204, EC 1.5.3.7). Catalysed by sarcosine oxidase / L-pipecolate oxidase: 145395038.
- 4-Trimethylammoniobutanal => 4-Trimethylammoniobutanoate. 4-Trimethylammoniobutanal + NAD+ + H2O <=> 4-Trimethylammoniobutanoate + NADH + H+ (R03283, EC 1.2.1.3, 1.2.1.47). Catalysed by aldehyde dehydrogenase family 9 member A1: 145398966.

This pathway is Lysine degradation - Coenobita brevimanus (land hermit crab).
KEGG pathway cbrm00310
Class: Metabolism > Amino acid metabolism
